Regulon: RrC8843_p1 targets
Species: Raphanus raphanistrum
Database: PlantRegMap
Method: promoter scan with the factor's binding motif, no further support

Genes with the motif in their promoter (789):
RrC15937_p1, RrC2637_p3, RrC2771_p3, RrC11353_p1, RrC32_p8, RrC2363_p4, RrC997_p3, RrC39720_p1, RrC7868_p2, RrC10198_p2, RrC9130_p2, RrC1272_p2, RrC312_p6, RrC1622_p4, RrC2756_p5, RrC2585_p1, RrC1159_p2, RrC1365_p5, RrC454_p5, RrC11477_p1, RrC10739_p2, RrC478_p8, RrC38203_p1, RrC30_p6, RrC7424_p1,
RrC7858_p2, RrC2055_p6, RrC7712_p1, RrC15483_p1, RrC5303_p2, RrC363_p5, RrC6394_p2, RrC856_p6, RrC3118_p1, RrC259_p3, RrC1156_p3, RrC20718_p2, RrC5880_p1, RrC12878_p1, RrC13704_p1, RrC1282_p9, RrC21035_p1, RrC2506_p3, RrC919_p3, RrC63_p10, RrC11590_p1, RrC271_p6, RrC9625_p2, RrC1456_p1, RrC4488_p2,
RrC2535_p4, RrC2037_p1, RrC2606_p1, RrC2768_p3, RrC13458_p1, RrC3859_p3, RrC10518_p1, RrC24273_p1, RrC743_p4, RrC1257_p4, RrC990_p6, RrC1743_p6, RrC1205_p2, RrC20703_p1, RrC1508_p7, RrC5417_p2, RrC1817_p3, RrC4_p16, RrC1484_p2, RrC16748_p1, RrC18000_p1, RrC521_p3, RrC7993_p1, RrC263_p5, RrC149_p6,
RrC373_p1, RrC719_p8, RrC1492_p3, RrC19662_p2, RrC4584_p3, RrC393_p3, RrC7173_p3, RrC398_p1, RrC2500_p3, RrC299_p4, RrC6834_p1, RrC22359_p1, RrC242_p3, RrC867_p5, RrC6602_p1, RrC2746_p3, RrC9336_p1, RrC32369_p1, RrC736_p8, RrC4833_p4, RrC27150_p1, RrC2996_p2, RrC6711_p1, RrC15956_p1, RrC24229_p1,
RrC2074_p3, RrC3678_p2, RrC1608_p1, RrC2181_p6, RrC2125_p4, RrC3_p1, RrC10959_p1, RrC318_p6, RrC35769_p1, RrC916_p1, RrC10449_p1, RrC15344_p1, RrC19227_p2, RrC216_p1, RrC808_p3, RrC1073_p2, RrC8524_p2, RrC3316_p2, RrC5_p7, RrC19701_p1, RrC10199_p1, RrC7886_p1, RrC15691_p1, RrC765_p6, RrC24730_p1,
RrC24803_p1, RrC492_p2, RrC370_p6, RrC1058_p3, RrC9816_p1, RrC769_p5, RrC11480_p1, RrC23598_p1, RrC6482_p2, RrC16879_p1, RrC52_p9, RrC8553_p1, RrC5808_p3, RrC10568_p1, RrC1212_p4, RrC11087_p1, RrC13551_p2, RrC9631_p1, RrC292_p9, RrC31282_p1, RrC48_p11, RrC6821_p4, RrC3145_p4, RrC95_p11, RrC971_p5,
RrC601_p4, RrC1665_p1, RrC1251_p6, RrC7369_p3, RrC11791_p1, RrC3690_p2, RrC4882_p3, RrC2430_p4, RrC10627_p1, RrC23003_p1, RrC9862_p2, RrC1431_p2, RrC11968_p1, RrC1903_p2, RrC21759_p1, RrC2599_p4, RrC4041_p1, RrC2292_p8, RrC2746_p1, RrC5631_p1, RrC1513_p4, RrC1_p19, RrC1904_p4, RrC2_p2, RrC10292_p1,
RrC9723_p1, RrC1464_p3, RrC13600_p1, RrC3513_p2, RrC12192_p1, RrC16516_p1, RrC1239_p4, RrC9258_p1, RrC3607_p2, RrC2010_p3, RrC11165_p1, RrC25178_p1, RrC19263_p1, RrC28266_p2, RrC4161_p1, RrC1056_p4, RrC112_p7, RrC14358_p1, RrC6937_p1, RrC957_p2, RrC358_p2, RrC310_p4, RrC4970_p1, RrC4820_p2, RrC10536_p1,
RrC14530_p2, RrC13650_p1, RrC6399_p1, RrC1877_p5, RrC1559_p2, RrC3748_p2, RrC1841_p4, RrC1036_p5, RrC274_p5, RrC1052_p2, RrC3062_p4, RrC532_p3, RrC78_p2, RrC6043_p1, RrC1155_p1, RrC5375_p1, RrC1530_p1, RrC3946_p2, RrC14817_p1, RrC2694_p3, RrC3006_p2, RrC732_p3, RrC1640_p2, RrC10896_p1, RrC421_p4,
RrC249_p3, RrC13174_p1, RrC176_p4, RrC12492_p1, RrC1402_p2, RrC14_p4, RrC649_p2, RrC19780_p1, RrC991_p3, RrC3529_p2, RrC23348_p1, RrC2940_p1, RrC3803_p2, RrC2811_p5, RrC6774_p1, RrC5818_p1, RrC2096_p3, RrC4577_p3, RrC276_p4, RrC2287_p1, RrC4332_p3, RrC2422_p1, RrC8019_p1, RrC18_p1, RrC1784_p7,
RrC16238_p1, RrC4759_p3, RrC9_p7, RrC265_p2, RrC13093_p1, RrC3823_p1, RrC448_p9, RrC1077_p3, RrC3715_p4, RrC11449_p2, RrC675_p3, RrC12216_p1, RrC9816_p2, RrC32_p9, RrC5629_p1, RrC1837_p3, RrC4183_p2, RrC32007_p1, RrC3444_p3, RrC1334_p8, RrC605_p2, RrC6790_p2, RrC5834_p2, RrC14650_p1, RrC2186_p1,
RrC941_p2, RrC5251_p1, RrC3588_p1, RrC1832_p4, RrC4333_p1, RrC4934_p2, RrC1571_p3, RrC1149_p5, RrC17676_p1, RrC1038_p2, RrC4172_p2, RrC465_p5, RrC9115_p1, RrC903_p1, RrC26842_p1, RrC5509_p1, RrC12629_p1, RrC2305_p3, RrC3177_p5, RrC6122_p1, RrC3937_p1, RrC1704_p1, RrC10696_p1, RrC21667_p1, RrC223_p2,
RrC9507_p1, RrC2506_p4, RrC2901_p2, RrC16899_p1, RrC14464_p1, RrC9970_p2, RrC106_p3, RrC12661_p1, RrC11024_p1, RrC2628_p2, RrC2291_p1, RrC6268_p1, RrC8787_p1, RrC14764_p1, RrC1620_p3, RrC5336_p1, RrC16193_p2, RrC3316_p3, RrC4046_p3, RrC2050_p1, RrC2126_p5, RrC17649_p2, RrC135_p4, RrC3770_p5, RrC4706_p2,
RrC18469_p1, RrC1359_p3, RrC1435_p4, RrC527_p2, RrC6908_p1, RrC2912_p1, RrC646_p4, RrC6820_p2, RrC561_p1, RrC24560_p1, RrC102_p10, RrC16744_p1, RrC1798_p5, RrC2910_p2, RrC1954_p7, RrC3809_p1, RrC10686_p2, RrC767_p2, RrC8482_p1, RrC14730_p1, RrC1376_p4, RrC11864_p1, RrC1251_p3, RrC2888_p1, RrC5854_p2,
RrC9858_p1, RrC3529_p3, RrC1970_p3, RrC5939_p1, RrC2064_p1, RrC5365_p1, RrC7614_p2, RrC3655_p5, RrC639_p2, RrC9112_p1, RrC9468_p1, RrC2971_p2, RrC9051_p2, RrC2146_p4, RrC2091_p1, RrC23035_p1, RrC2568_p2, RrC1424_p5, RrC4969_p3, RrC6385_p1, RrC1148_p4, RrC15_p13, RrC723_p9, RrC12439_p1, RrC12410_p1,
RrC2046_p3, RrC9875_p1, RrC1155_p2, RrC13139_p1, RrC1550_p1, RrC11565_p1, RrC41_p4, RrC571_p5, RrC34731_p1, RrC14520_p1, RrC938_p2, RrC4678_p1, RrC30193_p1, RrC26_p4, RrC137_p12, RrC10370_p1, RrC25399_p1, RrC14265_p1, RrC521_p2, RrC3419_p2, RrC18897_p1, RrC13338_p2, RrC7944_p1, RrC80_p12, RrC8326_p1,
RrC53640_p1, RrC1057_p5, RrC2590_p1, RrC1916_p1, RrC13557_p1, RrC6974_p1, RrC5542_p1, RrC841_p3, RrC5625_p3, RrC21754_p1, RrC3083_p3, RrC840_p1, RrC70_p6, RrC113_p2, RrC347_p6, RrC7615_p2, RrC21599_p1, RrC9517_p1, RrC1170_p5, RrC3154_p2, RrC3522_p3, RrC322_p5, RrC836_p4, RrC1448_p3, RrC1794_p4,
RrC467_p4, RrC15240_p1, RrC32147_p1, RrC7_p13, RrC872_p1, RrC16771_p1, RrC2239_p2, RrC10806_p1, RrC3351_p4, RrC205_p6, RrC1437_p1, RrC753_p2, RrC6076_p2, RrC1288_p1, RrC9425_p1, RrC3728_p3, RrC15660_p1, RrC14655_p1, RrC1490_p8, RrC3652_p2, RrC659_p2, RrC12073_p2, RrC816_p9, RrC6211_p1, RrC1591_p1,
RrC751_p1, RrC4428_p2, RrC4475_p3, RrC8919_p1, RrC13_p4, RrC6721_p2, RrC1125_p1, RrC198_p3, RrC660_p6, RrC8747_p1, RrC1543_p1, RrC3057_p3, RrC2515_p2, RrC4025_p2, RrC10126_p1, RrC11349_p1, RrC1356_p7, RrC2071_p3, RrC303_p3, RrC11293_p1, RrC8414_p4, RrC979_p1, RrC2546_p3, RrC2244_p1, RrC97_p8,
RrC6758_p1, RrC10088_p1, RrC8388_p1, RrC857_p5, RrC478_p7, RrC5334_p2, RrC789_p4, RrC749_p3, RrC4064_p2, RrC8216_p2, RrC22262_p1, RrC1064_p4, RrC17878_p2, RrC3267_p2, RrC18725_p1, RrC3835_p1, RrC6750_p2, RrC1633_p3, RrC675_p1, RrC257_p6, RrC660_p5, RrC8547_p1, RrC12017_p1, RrC1531_p3, RrC34956_p1,
RrC1026_p1, RrC2754_p1, RrC19730_p1, RrC5816_p2, RrC20548_p1, RrC15387_p1, RrC2492_p2, RrC5128_p1, RrC1457_p2, RrC955_p2, RrC3464_p1, RrC3800_p2, RrC8231_p1, RrC2681_p1, RrC513_p4, RrC25765_p1, RrC8996_p2, RrC794_p1, RrC10860_p1, RrC3745_p1, RrC520_p3, RrC162_p4, RrC22227_p1, RrC17072_p2, RrC7660_p2,
RrC7185_p1, RrC30275_p1, RrC9929_p1, RrC17745_p1, RrC213_p4, RrC6357_p2, RrC1628_p3, RrC13388_p1, RrC2797_p1, RrC12018_p3, RrC4220_p2, RrC7208_p1, RrC1746_p4, RrC14010_p3, RrC1813_p2, RrC6189_p1, RrC1177_p4, RrC9051_p4, RrC5714_p1, RrC20319_p1, RrC3465_p1, RrC5328_p2, RrC1235_p2, RrC9051_p3, RrC375_p5,
RrC1256_p4, RrC10522_p2, RrC2897_p2, RrC3445_p1, RrC666_p1, RrC322_p6, RrC7188_p1, RrC18822_p1, RrC10566_p1, RrC2589_p4, RrC13856_p1, RrC1924_p2, RrC1620_p2, RrC1404_p1, RrC1763_p1, RrC1252_p4, RrC2378_p4, RrC685_p3, RrC7500_p1, RrC3544_p2, RrC4449_p2, RrC1237_p1, RrC4141_p2, RrC233_p11, RrC4885_p1,
RrC1248_p4, RrC3751_p2, RrC20759_p1, RrC2810_p1, RrC68_p5, RrC4727_p2, RrC4570_p2, RrC12036_p1, RrC2438_p2, RrC9290_p3, RrC18210_p1, RrC9648_p1, RrC7478_p1, RrC127_p11, RrC7533_p1, RrC44378_p1, RrC5605_p2, RrC6694_p4, RrC6308_p2, RrC4196_p1, RrC8777_p1, RrC354_p8, RrC25252_p1, RrC22799_p1, RrC6288_p1,
RrC4661_p1, RrC42665_p1, RrC275_p7, RrC662_p3, RrC23673_p1, RrC8540_p1, RrC1857_p1, RrC2046_p2, RrC7114_p2, RrC4309_p3, RrC2406_p1, RrC9127_p2, RrC216_p4, RrC1001_p2, RrC871_p3, RrC294_p2, RrC1011_p5, RrC3950_p3, RrC4290_p1, RrC7730_p2, RrC5337_p3, RrC9783_p1, RrC3826_p4, RrC32_p11, RrC27029_p1,
RrC451_p5, RrC2174_p2, RrC2805_p1, RrC8040_p2, RrC716_p2, RrC4106_p3, RrC762_p2, RrC3827_p3, RrC825_p5, RrC12483_p1, RrC1271_p5, RrC63_p14, RrC2397_p3, RrC9673_p2, RrC240_p4, RrC4967_p1, RrC2510_p4, RrC29708_p1, RrC12165_p2, RrC8053_p2, RrC424_p6, RrC1523_p3, RrC10031_p2, RrC11155_p2, RrC2577_p1,
RrC825_p4, RrC271_p5, RrC22895_p1, RrC2510_p3, RrC3040_p3, RrC1205_p4, RrC2682_p2, RrC321_p2, RrC14869_p1, RrC3035_p1, RrC3546_p4, RrC3576_p1, RrC1445_p1, RrC635_p4, RrC472_p1, RrC1550_p3, RrC1425_p5, RrC3169_p4, RrC302_p10, RrC586_p4, RrC2084_p1, RrC8231_p3, RrC27209_p1, RrC22764_p1, RrC368_p4,
RrC5710_p1, RrC1438_p4, RrC8957_p1, RrC720_p6, RrC4678_p2, RrC16571_p1, RrC23449_p1, RrC5442_p1, RrC4246_p2, RrC7002_p2, RrC14398_p1, RrC32596_p1, RrC40645_p1, RrC883_p1, RrC8097_p3, RrC2455_p1, RrC1273_p4, RrC8738_p4, RrC4083_p2, RrC1073_p1, RrC3717_p1, RrC3055_p2, RrC1318_p3, RrC5084_p1, RrC1982_p3,
RrC6722_p2, RrC2252_p1, RrC28192_p1, RrC3094_p1, RrC1870_p2, RrC7648_p1, RrC1310_p4, RrC414_p3, RrC689_p2, RrC18015_p1, RrC6750_p1, RrC4073_p2, RrC9454_p3, RrC3249_p1, RrC16342_p1, RrC19290_p1, RrC8255_p1, RrC24111_p1, RrC26323_p1, RrC19173_p1, RrC145_p2, RrC18525_p1, RrC6260_p1, RrC14428_p2, RrC3000_p4,
RrC120_p4, RrC8908_p1, RrC8547_p2, RrC848_p3, RrC3171_p2, RrC6734_p1, RrC235_p3, RrC18580_p1, RrC2042_p1, RrC15158_p1, RrC25490_p1, RrC39778_p1, RrC3489_p1, RrC2784_p2, RrC1482_p4, RrC21591_p1, RrC885_p5, RrC305_p1, RrC678_p5, RrC3633_p2, RrC10367_p1, RrC32977_p1, RrC906_p6, RrC3801_p1, RrC2797_p4,
RrC638_p3, RrC12229_p1, RrC19679_p1, RrC3147_p4, RrC14794_p1, RrC2753_p1, RrC16420_p2, RrC1812_p1, RrC1154_p1, RrC585_p4, RrC13789_p1, RrC7918_p1, RrC5497_p1, RrC5898_p1, RrC33254_p1, RrC1277_p1, RrC4511_p1, RrC2063_p4, RrC14279_p1, RrC2298_p2, RrC7856_p2, RrC6492_p1, RrC4283_p1, RrC23307_p1, RrC8419_p2,
RrC8417_p1, RrC25439_p1, RrC4533_p1, RrC1932_p3, RrC1295_p2, RrC6898_p1, RrC3728_p1, RrC4312_p3, RrC912_p3, RrC34_p7, RrC2827_p1, RrC7865_p2, RrC6533_p1, RrC1106_p5
